Type IV secretion system in Aceticella autotrophica 3443-3Ac

Genome GCF_017357865.1 (Clostridia); 1 of 18 orthologous groups present.

- VirD4, Type IV secretion/DNA transfer system ATPase VirD4/TraG/TraD (COG3505): ACETAC_RS01500 (WP_284680318.1, 555 aa)
Not found in this genome: VirB1 (COG6031), VirB2 (COG3838), VirB3 (COG3702), VirB4 (COG3451), VirB5 (COG6032), VirB6 (COG3704), VirB7 (COG6033), VirB8 (COG3736), VirB9 (COG3504), VirB10 (COG2948), VirB11 (COG0630), VirD2 (COG3843), VirJ (COG3946), TraF (COG4959), TrbD (COG5268), TrbF (COG3701), TrbL (COG3846)
